Phosphatidylglycerol biosynthesis in Rostratula benghalensis

Class: Phospholipid metabolism. Proteins placed by automatic annotation (unreviewed entries).

Sub-pathway: phosphatidylglycerol from CDP-diacylglycerol
Step 1 of 2: CDP-diacylglycerol--glycerol-3-phosphate 1-phosphatidyltransferase (EC 2.7.8.5). Genes: Pgs1 (ROSBEN_R02180, A0A7L0DGX2)
  a CDP-1,2-diacyl-sn-glycerol + sn-glycerol 3-phosphate = a 1,2-diacyl-sn-glycero-3-phospho-(1'-sn-glycero-3'-phosphate) + CMP + H(+) [RHEA:12593]
